Organism: Martinezella jaguaris. Proteins placed by automatic annotation (unreviewed entries).

Sub-pathway: L-alanine and anthranilate from L-kynurenine
Step 1 of 1: kynureninase (EC 3.7.1.3). Genes: kynU (CCGE525_30705, A0A387FXG5)
  L-kynurenine + H2O = anthranilate + L-alanine + H(+) [RHEA:16813]
  3-hydroxy-L-kynurenine + H2O = 3-hydroxyanthranilate + L-alanine + H(+) [RHEA:25143]

Pathway: L-kynurenine degradation (amino-acid degradation) in Martinezella jaguaris.
